One subsystem of AGORA2 Helicobacter cinaedi CCUG 18818, a genome-scale metabolic model of Helicobacter cinaedi CCUG 18818, version 2.01: 120 reactions and 14 genes.
Reactions are grouped by the subsystem they have in other AGORA2 strains.

1. 2-methylpropionyl-ACPmalonyl-[acyl-carrier-protein] C-acyltransferase (decarboxylating), EC 2.3.1.41
   2-methylpropionyl-ACP,isobutyryl-ACP + proton + Malonyl-[acyl-carrier protein] => 4-methyl-3-oxo-pentanoyl-ACP + acyl carrier protein + Carbon dioxide  (cytoplasm)
   Genes: (537971.5.peg.1616 and 537971.5.peg.1794) or (537971.5.peg.1794 and 537971.5.peg.948)

2. 4-methyl-3-oxo-pentanoyl-ACPNADP+ oxidoreductase, EC 1.1.1.100
   4-methyl-3-oxo-pentanoyl-ACP + proton + Nicotinamide adenine dinucleotide phosphate - reduced <=> 4-methyl-3-hydroxy-pentanoyl-ACP + Nicotinamide adenine dinucleotide phosphate  (cytoplasm)
   Genes: 537971.5.peg.1398 or 537971.5.peg.1613 or 537971.5.peg.1617 or 537971.5.peg.1792 or 537971.5.peg.389

3. 4-methyl-3-hydroxy-pentanoyl-ACP hydro-lyase, EC 4.2.1.59
   4-methyl-3-hydroxy-pentanoyl-ACP => 4-methyl-trans-pent-2-enoyl-ACP + Water  (cytoplasm)
   Genes: 537971.5.peg.328 or (537971.5.peg.386 and 537971.5.peg.387)

4. 4-methyl-trans-pent-2-enoyl-ACPNAD+ oxidoreductase (A-specific), EC 1.3.1.9
   4-methyl-trans-pent-2-enoyl-ACP + proton + Nicotinamide adenine dinucleotide - reduced => 4-methyl-pentanoyl-ACP + Nicotinamide adenine dinucleotide  (cytoplasm)
   Genes: 537971.5.peg.171

5. 4-methyl-pentanoyl-ACPmalonyl-[acyl-carrier-protein] C-acyltransferase (decarboxylating), EC 2.3.1.41
   4-methyl-pentanoyl-ACP + proton + Malonyl-[acyl-carrier protein] => 6-methyl-3-oxo-heptanoyl-ACP + acyl carrier protein + Carbon dioxide  (cytoplasm)
   Genes: (537971.5.peg.1616 and 537971.5.peg.1794) or (537971.5.peg.1794 and 537971.5.peg.948)

6. 6-methyl-3-oxo-heptanoyl-ACPNADP+ oxidoreductase, EC 1.1.1.100
   6-methyl-3-oxo-heptanoyl-ACP + proton + Nicotinamide adenine dinucleotide phosphate - reduced <=> 6-methyl-3-hydroxy-heptanoyl-ACP + Nicotinamide adenine dinucleotide phosphate  (cytoplasm)
   Genes: 537971.5.peg.1398 or 537971.5.peg.1613 or 537971.5.peg.1617 or 537971.5.peg.1792 or 537971.5.peg.389

7. 6-methyl-3-hydroxy-heptanoyl-ACP hydro-lyase, EC 4.2.1.59
   6-methyl-3-hydroxy-heptanoyl-ACP => 6-methyl-trans-hept-2-enoyl-ACP + Water  (cytoplasm)
   Genes: 537971.5.peg.328 or (537971.5.peg.386 and 537971.5.peg.387)

8. 6-methyl-trans-hept-2-enoyl-ACPNAD+ oxidoreductase (A-specific), EC 1.3.1.9
   6-methyl-trans-hept-2-enoyl-ACP + proton + Nicotinamide adenine dinucleotide - reduced => 6-methyl-heptanoyl-ACP + Nicotinamide adenine dinucleotide  (cytoplasm)
   Genes: 537971.5.peg.171

9. 6-methyl-heptanoyl-ACPmalonyl-[acyl-carrier-protein] C-acyltransferase (decarboxylating), EC 2.3.1.41
   6-methyl-heptanoyl-ACP + proton + Malonyl-[acyl-carrier protein] => 8-methyl-3-oxo-nonanoyl-ACP + acyl carrier protein + Carbon dioxide  (cytoplasm)
   Genes: (537971.5.peg.1616 and 537971.5.peg.1794) or (537971.5.peg.1794 and 537971.5.peg.948)

10. 8-methyl-3-oxo-nonanoyl-ACPNADP+ oxidoreductase, EC 1.1.1.100
   8-methyl-3-oxo-nonanoyl-ACP + proton + Nicotinamide adenine dinucleotide phosphate - reduced <=> 8-methyl-3-hydroxy-nonanoyl-ACP + Nicotinamide adenine dinucleotide phosphate  (cytoplasm)
   Genes: 537971.5.peg.1398 or 537971.5.peg.1613 or 537971.5.peg.1617 or 537971.5.peg.1792 or 537971.5.peg.389

11. 8-methyl-3-hydroxy-nonanoyl-ACP hydro-lyase, EC 4.2.1.59
   8-methyl-3-hydroxy-nonanoyl-ACP => 8-methyl-trans-non-2-enoyl-ACP + Water  (cytoplasm)
   Genes: 537971.5.peg.328 or (537971.5.peg.386 and 537971.5.peg.387)

12. 8-methyl-trans-non-2-enoyl-ACPNAD+ oxidoreductase (A-specific), EC 1.3.1.9
   8-methyl-trans-non-2-enoyl-ACP + proton + Nicotinamide adenine dinucleotide - reduced => 8-methyl-nonanoyl-ACP + Nicotinamide adenine dinucleotide  (cytoplasm)
   Genes: 537971.5.peg.171

13. 8-methyl-nonanoyl-ACPmalonyl-[acyl-carrier-protein] C-acyltransferase (decarboxylating), EC 2.3.1.41
   8-methyl-nonanoyl-ACP + proton + Malonyl-[acyl-carrier protein] => 10-methyl-3-oxo-undecanoyl-ACP + acyl carrier protein + Carbon dioxide  (cytoplasm)
   Genes: (537971.5.peg.1616 and 537971.5.peg.1794) or (537971.5.peg.1794 and 537971.5.peg.948)

14. 10-methyl-3-oxo-undecanoyl-ACPNADP+ oxidoreductase, EC 1.1.1.100
   10-methyl-3-oxo-undecanoyl-ACP + proton + Nicotinamide adenine dinucleotide phosphate - reduced <=> 10-methyl-3-hydroxy-undecanoyl-ACP + Nicotinamide adenine dinucleotide phosphate  (cytoplasm)
   Genes: 537971.5.peg.1398 or 537971.5.peg.1613 or 537971.5.peg.1617 or 537971.5.peg.1792 or 537971.5.peg.389

15. 10-methyl-3-hydroxy-undecanoyl-ACP hydro-lyase, EC 4.2.1.59
   10-methyl-3-hydroxy-undecanoyl-ACP => 10-methyl-trans-undec-2-enoyl-ACP + Water  (cytoplasm)
   Genes: 537971.5.peg.328 or (537971.5.peg.386 and 537971.5.peg.387)

16. 10-methyl-trans-undec-2-enoyl-ACPNAD+ oxidoreductase (A-specific), EC 1.3.1.9
   10-methyl-trans-undec-2-enoyl-ACP + proton + Nicotinamide adenine dinucleotide - reduced => 10-methyl-undecanoyl-ACP + Nicotinamide adenine dinucleotide  (cytoplasm)
   Genes: 537971.5.peg.171

17. 10-methyl-undecanoyl-ACPmalonyl-[acyl-carrier-protein] C-acyltransferase (decarboxylating), EC 2.3.1.41
   10-methyl-undecanoyl-ACP + proton + Malonyl-[acyl-carrier protein] => 12-methyl-3-oxo-tridecanoyl-ACP + acyl carrier protein + Carbon dioxide  (cytoplasm)
   Genes: (537971.5.peg.1616 and 537971.5.peg.1794) or (537971.5.peg.1794 and 537971.5.peg.948)

18. 12-methyl-3-oxo-tridecanoyl-ACPNADP+ oxidoreductase, EC 1.1.1.100
   12-methyl-3-oxo-tridecanoyl-ACP + proton + Nicotinamide adenine dinucleotide phosphate - reduced <=> 12-methyl-3-hydroxy-tridecanoyl-ACP + Nicotinamide adenine dinucleotide phosphate  (cytoplasm)
   Genes: 537971.5.peg.1398 or 537971.5.peg.1613 or 537971.5.peg.1617 or 537971.5.peg.1792 or 537971.5.peg.389

19. 12-methyl-3-hydroxy-tridecanoyl-ACP hydro-lyase, EC 4.2.1.59
   12-methyl-3-hydroxy-tridecanoyl-ACP => 12-methyl-trans-tridec-2-enoyl-ACP + Water  (cytoplasm)
   Genes: 537971.5.peg.328 or (537971.5.peg.386 and 537971.5.peg.387)

20. 12-methyl-trans-tridec-2-enoyl-ACPNAD+ oxidoreductase (A-specific), EC 1.3.1.9
   12-methyl-trans-tridec-2-enoyl-ACP + proton + Nicotinamide adenine dinucleotide - reduced => 12-methyl-tridecanoyl-ACP + Nicotinamide adenine dinucleotide  (cytoplasm)
   Genes: 537971.5.peg.171

21. 12-methyl-tridecanoyl-ACPmalonyl-[acyl-carrier-protein] C-acyltransferase (decarboxylating), EC 2.3.1.41
   12-methyl-tridecanoyl-ACP + proton + Malonyl-[acyl-carrier protein] => 14-methyl-3-oxo-pentadecanoyl-ACP + acyl carrier protein + Carbon dioxide  (cytoplasm)
   Genes: (537971.5.peg.1616 and 537971.5.peg.1794) or (537971.5.peg.1794 and 537971.5.peg.948)

22. 14-methyl-3-oxo-pentadecanoyl-ACPNADP+ oxidoreductase, EC 1.1.1.100
   14-methyl-3-oxo-pentadecanoyl-ACP + proton + Nicotinamide adenine dinucleotide phosphate - reduced <=> 14-methyl-3-hydroxy-pentadecanoyl-ACP + Nicotinamide adenine dinucleotide phosphate  (cytoplasm)
   Genes: 537971.5.peg.1398 or 537971.5.peg.1613 or 537971.5.peg.1617 or 537971.5.peg.1792 or 537971.5.peg.389

23. 14-methyl-3-hydroxy-pentadecanoyl-ACP hydro-lyase, EC 4.2.1.59
   14-methyl-3-hydroxy-pentadecanoyl-ACP => 14-methyl-trans-pentadec-2-enoyl-ACP + Water  (cytoplasm)
   Genes: 537971.5.peg.328 or (537971.5.peg.386 and 537971.5.peg.387)

24. 14-methyl-trans-pentadec-2-enoyl-ACPNAD+ oxidoreductase (A-specific), EC 1.3.1.9
   14-methyl-trans-pentadec-2-enoyl-ACP + proton + Nicotinamide adenine dinucleotide - reduced => 14-methyl-pentadecanoyl-ACP + Nicotinamide adenine dinucleotide  (cytoplasm)
   Genes: 537971.5.peg.171

25. 3-methylbutanoyl-ACPmalonyl-[acyl-carrier-protein] C-acyltransferase (decarboxylating), EC 2.3.1.41
   3-methylbutanoyl-ACP,isovaleryl-ACP + proton + Malonyl-[acyl-carrier protein] => 5-methyl-3-oxo-hexanoyl-ACP + acyl carrier protein + Carbon dioxide  (cytoplasm)
   Genes: (537971.5.peg.1616 and 537971.5.peg.1794) or (537971.5.peg.1794 and 537971.5.peg.948)

26. 5-methyl-3-oxo-hexanoyl-ACPNADP+ oxidoreductase, EC 1.1.1.100
   5-methyl-3-oxo-hexanoyl-ACP + proton + Nicotinamide adenine dinucleotide phosphate - reduced <=> 5-methyl-3-hydroxy-hexanoyl-ACP + Nicotinamide adenine dinucleotide phosphate  (cytoplasm)
   Genes: 537971.5.peg.1398 or 537971.5.peg.1613 or 537971.5.peg.1617 or 537971.5.peg.1792 or 537971.5.peg.389

27. 5-methyl-3-hydroxy-hexanoyl-ACP hydro-lyase, EC 4.2.1.59
   5-methyl-3-hydroxy-hexanoyl-ACP => 5-methyl-trans-hex-2-enoyl-ACP + Water  (cytoplasm)
   Genes: 537971.5.peg.328 or (537971.5.peg.386 and 537971.5.peg.387)

28. 5-methyl-trans-hex-2-enoyl-ACPNAD+ oxidoreductase (A-specific), EC 1.3.1.9
   5-methyl-trans-hex-2-enoyl-ACP + proton + Nicotinamide adenine dinucleotide - reduced => 5-methyl-hexanoyl-ACP + Nicotinamide adenine dinucleotide  (cytoplasm)
   Genes: 537971.5.peg.171

29. 5-methyl-hexanoyl-ACPmalonyl-[acyl-carrier-protein] C-acyltransferase (decarboxylating), EC 2.3.1.41
   5-methyl-hexanoyl-ACP + proton + Malonyl-[acyl-carrier protein] => 7-methyl-3-oxo-octanoyl-ACP + acyl carrier protein + Carbon dioxide  (cytoplasm)
   Genes: (537971.5.peg.1616 and 537971.5.peg.1794) or (537971.5.peg.1794 and 537971.5.peg.948)

30. 7-methyl-3-oxo-octanoyl-ACPNADP+ oxidoreductase, EC 1.1.1.100
   7-methyl-3-oxo-octanoyl-ACP + proton + Nicotinamide adenine dinucleotide phosphate - reduced <=> 7-methyl-3-hydroxy-octanoyl-ACP + Nicotinamide adenine dinucleotide phosphate  (cytoplasm)
   Genes: 537971.5.peg.1398 or 537971.5.peg.1613 or 537971.5.peg.1617 or 537971.5.peg.1792 or 537971.5.peg.389

31. 7-methyl-3-hydroxy-octanoyl-ACP hydro-lyase, EC 4.2.1.59
   7-methyl-3-hydroxy-octanoyl-ACP => 7-methyl-trans-oct-2-enoyl-ACP + Water  (cytoplasm)
   Genes: 537971.5.peg.328 or (537971.5.peg.386 and 537971.5.peg.387)

32. 7-methyl-trans-oct-2-enoyl-ACPNAD+ oxidoreductase (A-specific), EC 1.3.1.9
   7-methyl-trans-oct-2-enoyl-ACP + proton + Nicotinamide adenine dinucleotide - reduced => 7-methyl-octanoyl-ACP + Nicotinamide adenine dinucleotide  (cytoplasm)
   Genes: 537971.5.peg.171

33. 7-methyl-octanoyl-ACPmalonyl-[acyl-carrier-protein] C-acyltransferase (decarboxylating), EC 2.3.1.41
   7-methyl-octanoyl-ACP + proton + Malonyl-[acyl-carrier protein] => 9-methyl-3-oxo-decanoyl-ACP + acyl carrier protein + Carbon dioxide  (cytoplasm)
   Genes: (537971.5.peg.1616 and 537971.5.peg.1794) or (537971.5.peg.1794 and 537971.5.peg.948)

34. 9-methyl-3-oxo-decanoyl-ACPNADP+ oxidoreductase, EC 1.1.1.100
   9-methyl-3-oxo-decanoyl-ACP + proton + Nicotinamide adenine dinucleotide phosphate - reduced <=> 9-methyl-3-hydroxy-decanoyl-ACP + Nicotinamide adenine dinucleotide phosphate  (cytoplasm)
   Genes: 537971.5.peg.1398 or 537971.5.peg.1613 or 537971.5.peg.1617 or 537971.5.peg.1792 or 537971.5.peg.389

35. 9-methyl-3-hydroxy-decanoyl-ACP hydro-lyase, EC 4.2.1.59
   9-methyl-3-hydroxy-decanoyl-ACP => 9-methyl-trans-dec-2-enoyl-ACP + Water  (cytoplasm)
   Genes: 537971.5.peg.328 or (537971.5.peg.386 and 537971.5.peg.387)

36. 9-methyl-trans-dec-2-enoyl-ACPNAD+ oxidoreductase (A-specific), EC 1.3.1.9
   9-methyl-trans-dec-2-enoyl-ACP + proton + Nicotinamide adenine dinucleotide - reduced => 9-methyl-decanoyl-ACP + Nicotinamide adenine dinucleotide  (cytoplasm)
   Genes: 537971.5.peg.171

37. 9-methyl-decanoyl-ACPmalonyl-[acyl-carrier-protein] C-acyltransferase (decarboxylating), EC 2.3.1.41
   9-methyl-decanoyl-ACP + proton + Malonyl-[acyl-carrier protein] => 11-methyl-3-oxo-dodecanoyl-ACP + acyl carrier protein + Carbon dioxide  (cytoplasm)
   Genes: (537971.5.peg.1616 and 537971.5.peg.1794) or (537971.5.peg.1794 and 537971.5.peg.948)

38. 11-methyl-3-oxo-dodecanoyl-ACPNADP+ oxidoreductase, EC 1.1.1.100
   11-methyl-3-oxo-dodecanoyl-ACP + proton + Nicotinamide adenine dinucleotide phosphate - reduced <=> 11-methyl-3-hydroxy-dodecanoyl-ACP + Nicotinamide adenine dinucleotide phosphate  (cytoplasm)
   Genes: 537971.5.peg.1398 or 537971.5.peg.1613 or 537971.5.peg.1617 or 537971.5.peg.1792 or 537971.5.peg.389

39. 11-methyl-3-hydroxy-dodecanoyl-ACP hydro-lyase, EC 4.2.1.59
   11-methyl-3-hydroxy-dodecanoyl-ACP => 11-methyl-trans-dodec-2-enoyl-ACP + Water  (cytoplasm)
   Genes: 537971.5.peg.328 or (537971.5.peg.386 and 537971.5.peg.387)

40. 11-methyl-trans-dodec-2-enoyl-ACPNAD+ oxidoreductase (A-specific), EC 1.3.1.9
   11-methyl-trans-dodec-2-enoyl-ACP + proton + Nicotinamide adenine dinucleotide - reduced => 11-methyl-dodecanoyl-ACP + Nicotinamide adenine dinucleotide  (cytoplasm)
   Genes: 537971.5.peg.171

41. 11-methyl-dodecanoyl-ACPmalonyl-[acyl-carrier-protein] C-acyltransferase (decarboxylating), EC 2.3.1.41
   11-methyl-dodecanoyl-ACP + proton + Malonyl-[acyl-carrier protein] => 13-methyl-3-oxo-tetra-decanoyl-ACP + acyl carrier protein + Carbon dioxide  (cytoplasm)
   Genes: (537971.5.peg.1616 and 537971.5.peg.1794) or (537971.5.peg.1794 and 537971.5.peg.948)

42. 13-methyl-3-oxo-tetra-decanoyl-ACPNADP+ oxidoreductase, EC 1.1.1.100
   13-methyl-3-oxo-tetra-decanoyl-ACP + proton + Nicotinamide adenine dinucleotide phosphate - reduced <=> 13-methyl-3-hydroxy-tetra-decanoyl-ACP + Nicotinamide adenine dinucleotide phosphate  (cytoplasm)
   Genes: 537971.5.peg.1398 or 537971.5.peg.1613 or 537971.5.peg.1617 or 537971.5.peg.1792 or 537971.5.peg.389

43. 13-methyl-3-hydroxy-tetra-decanoyl-ACP hydro-lyase, EC 4.2.1.59
   13-methyl-3-hydroxy-tetra-decanoyl-ACP => 13-methyl-trans-tetra-dec-2-enoyl-ACP + Water  (cytoplasm)
   Genes: 537971.5.peg.328 or (537971.5.peg.386 and 537971.5.peg.387)

44. 13-methyl-trans-tetra-dec-2-enoyl-ACPNAD+ oxidoreductase (A-specific), EC 1.3.1.9
   13-methyl-trans-tetra-dec-2-enoyl-ACP + proton + Nicotinamide adenine dinucleotide - reduced => 13-methyl-tetra-decanoyl-ACP + Nicotinamide adenine dinucleotide  (cytoplasm)
   Genes: 537971.5.peg.171

45. 13-methyl-tetra-decanoyl-ACPmalonyl-[acyl-carrier-protein] C-acyltransferase (decarboxylating), EC 2.3.1.41
   13-methyl-tetra-decanoyl-ACP + proton + Malonyl-[acyl-carrier protein] => 15-methyl-3-oxo-hexa-decanoyl-ACP + acyl carrier protein + Carbon dioxide  (cytoplasm)
   Genes: (537971.5.peg.1616 and 537971.5.peg.1794) or (537971.5.peg.1794 and 537971.5.peg.948)

46. 15-methyl-3-oxo-hexa-decanoyl-ACPNADP+ oxidoreductase, EC 1.1.1.100
   15-methyl-3-oxo-hexa-decanoyl-ACP + proton + Nicotinamide adenine dinucleotide phosphate - reduced <=> 15-methyl-3-hydroxy-hexa-decanoyl-ACP + Nicotinamide adenine dinucleotide phosphate  (cytoplasm)
   Genes: 537971.5.peg.1398 or 537971.5.peg.1613 or 537971.5.peg.1617 or 537971.5.peg.1792 or 537971.5.peg.389

47. 15-methyl-3-hydroxy-hexa-decanoyl-ACP hydro-lyase, EC 4.2.1.59
   15-methyl-3-hydroxy-hexa-decanoyl-ACP => 15-methyl-trans-hexa-dec-2-enoyl-ACP + Water  (cytoplasm)
   Genes: 537971.5.peg.328 or (537971.5.peg.386 and 537971.5.peg.387)

48. 15-methyl-trans-hexa-dec-2-enoyl-ACPNAD+ oxidoreductase (A-specific), EC 1.3.1.9
   15-methyl-trans-hexa-dec-2-enoyl-ACP + proton + Nicotinamide adenine dinucleotide - reduced => 15-methyl-hexa-decanoyl-ACP + Nicotinamide adenine dinucleotide  (cytoplasm)
   Genes: 537971.5.peg.171

49. 4-methyl-3-oxo-hexanoyl-ACPmalonyl-[acyl-carrier-protein] C-acyltransferase (decarboxylating), EC 2.3.1.41
   2-methylbutanoyl-ACP,2-methylbutyryl-ACP + proton + Malonyl-[acyl-carrier protein] => 4-methyl-3-oxo-hexanoyl-ACP + acyl carrier protein + Carbon dioxide  (cytoplasm)
   Genes: (537971.5.peg.1616 and 537971.5.peg.1794) or (537971.5.peg.1794 and 537971.5.peg.948)

50. 4-methyl-3-oxo-hexanoyl-ACPNADP+ oxidoreductase, EC 1.1.1.100
   4-methyl-3-oxo-hexanoyl-ACP + proton + Nicotinamide adenine dinucleotide phosphate - reduced <=> 4-methyl-3-hydroxy-hexanoyl-ACP + Nicotinamide adenine dinucleotide phosphate  (cytoplasm)
   Genes: 537971.5.peg.1398 or 537971.5.peg.1613 or 537971.5.peg.1617 or 537971.5.peg.1792 or 537971.5.peg.389

51. 4-methyl-3-hydroxy-hexanoyl-ACP hydro-lyase, EC 4.2.1.59
   4-methyl-3-hydroxy-hexanoyl-ACP => 4-methyl-trans-hex-2-enoyl-ACP + Water  (cytoplasm)
   Genes: 537971.5.peg.328 or (537971.5.peg.386 and 537971.5.peg.387)

52. 4-methyl-trans-hex-2-enoyl-ACPNAD+ oxidoreductase (A-specific), EC 1.3.1.9
   4-methyl-trans-hex-2-enoyl-ACP + proton + Nicotinamide adenine dinucleotide - reduced => 4-methyl-hexanoyl-ACP + Nicotinamide adenine dinucleotide  (cytoplasm)
   Genes: 537971.5.peg.171

53. 4-methyl-hexanoyl-ACPmalonyl-[acyl-carrier-protein] C-acyltransferase (decarboxylating), EC 2.3.1.41
   4-methyl-hexanoyl-ACP + proton + Malonyl-[acyl-carrier protein] => 6-methyl-3-oxo-octanoyl-ACP + acyl carrier protein + Carbon dioxide  (cytoplasm)
   Genes: (537971.5.peg.1616 and 537971.5.peg.1794) or (537971.5.peg.1794 and 537971.5.peg.948)

54. 6-methyl-3-oxo-octanoyl-ACPNADP+ oxidoreductase, EC 1.1.1.100
   6-methyl-3-oxo-octanoyl-ACP + proton + Nicotinamide adenine dinucleotide phosphate - reduced <=> 6-methyl-3-hydroxy-octanoyl-ACP + Nicotinamide adenine dinucleotide phosphate  (cytoplasm)
   Genes: 537971.5.peg.1398 or 537971.5.peg.1613 or 537971.5.peg.1617 or 537971.5.peg.1792 or 537971.5.peg.389

55. 6-methyl-3-hydroxy-octanoyl-ACP hydro-lyase, EC 4.2.1.59
   6-methyl-3-hydroxy-octanoyl-ACP => 6-methyl-trans-oct-2-enoyl-ACP + Water  (cytoplasm)
   Genes: 537971.5.peg.328 or (537971.5.peg.386 and 537971.5.peg.387)

56. 6-methyl-trans-oct-2-enoyl-ACPNAD+ oxidoreductase (A-specific), EC 1.3.1.9
   6-methyl-trans-oct-2-enoyl-ACP + proton + Nicotinamide adenine dinucleotide - reduced => 6-methyl-octanoyl-ACP + Nicotinamide adenine dinucleotide  (cytoplasm)
   Genes: 537971.5.peg.171

57. 6-methyl-octanoyl-ACPmalonyl-[acyl-carrier-protein] C-acyltransferase (decarboxylating), EC 2.3.1.41
   6-methyl-octanoyl-ACP + proton + Malonyl-[acyl-carrier protein] => 8-methyl-3-oxo-decanoyl-ACP + acyl carrier protein + Carbon dioxide  (cytoplasm)
   Genes: (537971.5.peg.1616 and 537971.5.peg.1794) or (537971.5.peg.1794 and 537971.5.peg.948)

58. 8-methyl-3-oxo-decanoyl-ACPNADP+ oxidoreductase, EC 1.1.1.100
   8-methyl-3-oxo-decanoyl-ACP + proton + Nicotinamide adenine dinucleotide phosphate - reduced <=> 8-methyl-3-hydroxy-decanoyl-ACP + Nicotinamide adenine dinucleotide phosphate  (cytoplasm)
   Genes: 537971.5.peg.1398 or 537971.5.peg.1613 or 537971.5.peg.1617 or 537971.5.peg.1792 or 537971.5.peg.389

59. 8-methyl-3-hydroxy-decanoyl-ACP hydro-lyase, EC 4.2.1.59
   8-methyl-3-hydroxy-decanoyl-ACP => 8-methyl-trans-dec-2-enoyl-ACP + Water  (cytoplasm)
   Genes: 537971.5.peg.328 or (537971.5.peg.386 and 537971.5.peg.387)

60. 8-methyl-trans-dec-2-enoyl-ACPNAD+ oxidoreductase (A-specific), EC 1.3.1.9
   8-methyl-trans-dec-2-enoyl-ACP + proton + Nicotinamide adenine dinucleotide - reduced => 8-methyl-decanoyl-ACP + Nicotinamide adenine dinucleotide  (cytoplasm)
   Genes: 537971.5.peg.171

61. 8-methyl-decanoyl-ACPmalonyl-[acyl-carrier-protein] C-acyltransferase (decarboxylating), EC 2.3.1.41
   8-methyl-decanoyl-ACP + proton + Malonyl-[acyl-carrier protein] => 10-methyl-3-oxo-dodecanoyl-ACP + acyl carrier protein + Carbon dioxide  (cytoplasm)
   Genes: (537971.5.peg.1616 and 537971.5.peg.1794) or (537971.5.peg.1794 and 537971.5.peg.948)

62. 10-methyl-3-oxo-dodecanoyl-ACPNADP+ oxidoreductase, EC 1.1.1.100
   10-methyl-3-oxo-dodecanoyl-ACP + proton + Nicotinamide adenine dinucleotide phosphate - reduced <=> 10-methyl-3-hydroxy-dodecanoyl-ACP + Nicotinamide adenine dinucleotide phosphate  (cytoplasm)
   Genes: 537971.5.peg.1398 or 537971.5.peg.1613 or 537971.5.peg.1617 or 537971.5.peg.1792 or 537971.5.peg.389

63. 10-methyl-3-hydroxy-dodecanoyl-ACP hydro-lyase, EC 4.2.1.59
   10-methyl-3-hydroxy-dodecanoyl-ACP => 10-methyl-trans-dodec-2-enoyl-ACP + Water  (cytoplasm)
   Genes: 537971.5.peg.328 or (537971.5.peg.386 and 537971.5.peg.387)

64. 10-methyl-trans-dodec-2-enoyl-ACPNAD+ oxidoreductase (A-specific), EC 1.3.1.9
   10-methyl-trans-dodec-2-enoyl-ACP + proton + Nicotinamide adenine dinucleotide - reduced => 10-methyl-dodecanoyl-ACP + Nicotinamide adenine dinucleotide  (cytoplasm)
   Genes: 537971.5.peg.171

65. 10-methyl-dodecanoyl-ACPmalonyl-[acyl-carrier-protein] C-acyltransferase (decarboxylating), EC 2.3.1.41
   10-methyl-dodecanoyl-ACP + proton + Malonyl-[acyl-carrier protein] => 12-methyl-3-oxo-tetra-decanoyl-ACP + acyl carrier protein + Carbon dioxide  (cytoplasm)
   Genes: (537971.5.peg.1616 and 537971.5.peg.1794) or (537971.5.peg.1794 and 537971.5.peg.948)

66. 12-methyl-3-oxo-tetra-decanoyl-ACPNADP+ oxidoreductase, EC 1.1.1.100
   12-methyl-3-oxo-tetra-decanoyl-ACP + proton + Nicotinamide adenine dinucleotide phosphate - reduced <=> 12-methyl-3-hydroxy-tetra-decanoyl-ACP + Nicotinamide adenine dinucleotide phosphate  (cytoplasm)
   Genes: 537971.5.peg.1398 or 537971.5.peg.1613 or 537971.5.peg.1617 or 537971.5.peg.1792 or 537971.5.peg.389

67. 12-methyl-3-hydroxy-tetra-decanoyl-ACP hydro-lyase, EC 4.2.1.59
   12-methyl-3-hydroxy-tetra-decanoyl-ACP => 12-methyl-trans-tetra-dec-2-enoyl-ACP + Water  (cytoplasm)
   Genes: 537971.5.peg.328 or (537971.5.peg.386 and 537971.5.peg.387)

68. 12-methyl-trans-tetra-dec-2-enoyl-ACPNAD+ oxidoreductase (A-specific), EC 1.3.1.9
   12-methyl-trans-tetra-dec-2-enoyl-ACP + proton + Nicotinamide adenine dinucleotide - reduced => 12-methyl-tetra-decanoyl-ACP + Nicotinamide adenine dinucleotide  (cytoplasm)
   Genes: 537971.5.peg.171

69. 12-methyl-tetra-decanoyl-ACPmalonyl-[acyl-carrier-protein] C-acyltransferase (decarboxylating), EC 2.3.1.41
   12-methyl-tetra-decanoyl-ACP + proton + Malonyl-[acyl-carrier protein] => 14-methyl-3-oxo-hexa-decanoyl-ACP + acyl carrier protein + Carbon dioxide  (cytoplasm)
   Genes: (537971.5.peg.1616 and 537971.5.peg.1794) or (537971.5.peg.1794 and 537971.5.peg.948)

70. 14-methyl-3-oxo-hexa-decanoyl-ACPNADP+ oxidoreductase, EC 1.1.1.100
   14-methyl-3-oxo-hexa-decanoyl-ACP + proton + Nicotinamide adenine dinucleotide phosphate - reduced <=> 14-methyl-3-hydroxy-hexa-decanoyl-ACP + Nicotinamide adenine dinucleotide phosphate  (cytoplasm)
   Genes: 537971.5.peg.1398 or 537971.5.peg.1613 or 537971.5.peg.1617 or 537971.5.peg.1792 or 537971.5.peg.389

71. 14-methyl-3-hydroxy-hexa-decanoyl-ACP hydro-lyase, EC 4.2.1.59
   14-methyl-3-hydroxy-hexa-decanoyl-ACP => 14-methyl-trans-hexa-dec-2-enoyl-ACP + Water  (cytoplasm)
   Genes: 537971.5.peg.328 or (537971.5.peg.386 and 537971.5.peg.387)

72. 14-methyl-trans-hexa-dec-2-enoyl-ACPNAD+ oxidoreductase (A-specific), EC 1.3.1.9
   14-methyl-trans-hexa-dec-2-enoyl-ACP + proton + Nicotinamide adenine dinucleotide - reduced => 14-methyl-hexa-decanoyl-ACP + Nicotinamide adenine dinucleotide  (cytoplasm)
   Genes: 537971.5.peg.171

73. acyl-CoA dehydrogenase (octanoyl-CoA), reversed, EC 1.3.8.7, 1.3.8.8
   proton + Nicotinamide adenine dinucleotide - reduced + trans-Oct-2-enoyl-CoA => Nicotinamide adenine dinucleotide + Octanoyl-CoA (n-C8:0CoA)  (cytoplasm)
   Genes: 537971.5.peg.1740

74. acyl-CoA dehydrogenase (decanoyl-CoA), reversed, EC 1.3.8.7, 1.3.8.8
   trans-Dec-2-enoyl-CoA + proton + Nicotinamide adenine dinucleotide - reduced => Decanoyl-CoA (n-C10:0CoA) + Nicotinamide adenine dinucleotide  (cytoplasm)
   Genes: 537971.5.peg.1740

75. acyl-CoA dehydrogenase (dodecanoyl-CoA), reversed, EC 1.3.8.7, 1.3.8.8
   trans-Dodec-2-enoyl-CoA + proton + Nicotinamide adenine dinucleotide - reduced => Dodecanoyl-CoA (n-C12:0CoA) + Nicotinamide adenine dinucleotide  (cytoplasm)
   Genes: 537971.5.peg.1740

76. acyl-CoA dehydrogenase (tetradecanoyl-CoA), reversed, EC 1.3.8.7, 1.3.8.8
   proton + Nicotinamide adenine dinucleotide - reduced + trans-Tetradec-2-enoyl-CoA => Nicotinamide adenine dinucleotide + Tetradecanoyl-CoA (n-C14:0CoA)  (cytoplasm)
   Genes: 537971.5.peg.1740

77. fatty-acid--CoA ligase (tetradecanoate)
   ATP + Coenzyme A + tetradecanoate (n-C14:0) <=> AMP + Diphosphate + Tetradecanoyl-CoA (n-C14:0CoA)  (cytoplasm)
   Genes: 537971.5.peg.393

78. acyl-CoA dehydrogenase (hexadecanoyl-CoA), irreversible, EC 1.3.8.7, 1.3.8.8
   proton + trans-Hexadec-2-enoyl-CoA + Nicotinamide adenine dinucleotide - reduced => Nicotinamide adenine dinucleotide + Palmitoyl-CoA (n-C16:0CoA)  (cytoplasm)
   Genes: 537971.5.peg.1740

79. C160 Fatty Acid Activation, EC 6.2.1.3
   ATP + Coenzyme A + Hexadecanoate (n-C16:0) => AMP + Palmitoyl-CoA (n-C16:0CoA) + Diphosphate  (cytoplasm)
   Genes: 537971.5.peg.393

80. Fatty-Acid- Coenzyme A Ligase (Hexadecenoate)
   ATP + Coenzyme A + Hexadecenoate (n-C16:1) <=> AMP + Hexadecenoyl-CoA (n-C16:1CoA) + Diphosphate  (cytoplasm)
   Genes: 537971.5.peg.393

81. C180 Fatty Acid Activation, EC 6.2.1.3
   ATP + Coenzyme A + octadecanoate (n-C18:0) => AMP + Diphosphate + Stearoyl-CoA (n-C18:0CoA)  (cytoplasm)
   Genes: 537971.5.peg.393

82. C181 Fatty Acid Activation, EC 6.2.1.3
   ATP + Coenzyme A + octadecenoate (n-C18:1) => AMP + Octadecenoyl-CoA (n-C18:1CoA) + Diphosphate  (cytoplasm)
   Genes: 537971.5.peg.393

83. fatty-acid--CoA ligase (ANTEISO15), EC 6.2.1.3
   ATP + Coenzyme A + Fatty acid (Anteiso-C15:0) <=> fa4coa,Anteiso-C15:0 CoA Anteisopentadecanoyl-CoA + AMP + Diphosphate  (cytoplasm)
   Genes: 537971.5.peg.393

84. fatty-acid--CoA ligase (ANTEISO17), EC 6.2.1.3
   ATP + Coenzyme A + Fatty acid (Anteiso-C17:0) <=> fa12coa,Anteiso-C17:0 CoA Anteisoheptadecanoyl-CoA + AMP + Diphosphate  (cytoplasm)
   Genes: 537971.5.peg.393

85. fatty-acid--CoA ligase (ISO14), EC 6.2.1.3
   ATP + Coenzyme A + Fatty acid (Iso-C14:0) <=> AMP + fa1coa,Iso-C14:0 CoA Isotetradecanoyl-CoA + Diphosphate  (cytoplasm)
   Genes: 537971.5.peg.393

86. fatty-acid--CoA ligase (ISO15), EC 6.2.1.3
   ATP + Coenzyme A + Fatty acid (Iso-C15:0) <=> AMP + fa3coa,Iso-C15:0 CoA Isopentadecanoyl-CoA + Diphosphate  (cytoplasm)
   Genes: 537971.5.peg.393

87. fatty-acid--CoA ligase (ISO16), EC 6.2.1.3
   ATP + Coenzyme A + Fatty acid (iso-C16:0) <=> AMP + fa6coa,Iso-C16:0 CoA Isohexadecanoyl-CoA + Diphosphate  (cytoplasm)
   Genes: 537971.5.peg.393

88. fatty-acid--CoA ligase (ISO17), EC 6.2.1.3
   ATP + Coenzyme A + Fatty acid (Iso-C17:0) <=> AMP + fa11coa, Iso-C17:0 CoA Isoheptadecanoyl-CoA + Diphosphate  (cytoplasm)
   Genes: 537971.5.peg.393

89. beta-ketoacyl-ACP synthase, EC 2.3.1.41
   Acetyl-ACP + proton + Malonyl-[acyl-carrier protein] => acyl carrier protein + Acetoacetyl-ACP + Carbon dioxide  (cytoplasm)
   Genes: (537971.5.peg.1616 and 537971.5.peg.1794) or (537971.5.peg.1794 and 537971.5.peg.948)

90. 3-oxoacyl-[acyl-carrier-protein] reductase (n-C4:0), EC 1.1.1.100
   Acetoacetyl-ACP + proton + Nicotinamide adenine dinucleotide phosphate - reduced <=> (3R)-3-Hydroxyacyl-[acyl-carrier protein] + Nicotinamide adenine dinucleotide phosphate  (cytoplasm)
   Genes: 537971.5.peg.1398 or 537971.5.peg.1613 or 537971.5.peg.1617 or 537971.5.peg.1792 or 537971.5.peg.389

91. 3-hydroxyacyl-[acyl-carrier-protein] dehydratase (n-C4:0), EC 4.2.1.59
   (3R)-3-Hydroxyacyl-[acyl-carrier protein] => But-2-enoyl-[acyl-carrier protein] + Water  (cytoplasm)
   Genes: 537971.5.peg.328 or (537971.5.peg.386 and 537971.5.peg.387)

92. enoyl-[acyl-carrier-protein] reductase (NADH) (n-C4:0), EC 1.3.1.9
   But-2-enoyl-[acyl-carrier protein] + proton + Nicotinamide adenine dinucleotide - reduced => Butyryl-ACP (n-C4:0ACP) + Nicotinamide adenine dinucleotide  (cytoplasm)
   Genes: 537971.5.peg.171

93. 3-oxoacyl-[acyl-carrier-protein] synthase (n-C6:0), EC 2.3.1.41
   Butyryl-ACP (n-C4:0ACP) + proton + Malonyl-[acyl-carrier protein] => 3-Oxohexanoyl-[acyl-carrier protein] + acyl carrier protein + Carbon dioxide  (cytoplasm)
   Genes: (537971.5.peg.1616 and 537971.5.peg.1794) or (537971.5.peg.1794 and 537971.5.peg.948)

94. 3-oxoacyl-[acyl-carrier-protein] reductase (n-C6:0), EC 1.1.1.100
   3-Oxohexanoyl-[acyl-carrier protein] + proton + Nicotinamide adenine dinucleotide phosphate - reduced <=> (R)-3-Hydroxyhexanoyl-[acyl-carrier protein] + Nicotinamide adenine dinucleotide phosphate  (cytoplasm)
   Genes: 537971.5.peg.1398 or 537971.5.peg.1613 or 537971.5.peg.1617 or 537971.5.peg.1792 or 537971.5.peg.389

95. 3-hydroxyacyl-[acyl-carrier-protein] dehydratase (n-C6:0), EC 4.2.1.59
   (R)-3-Hydroxyhexanoyl-[acyl-carrier protein] => Water + trans-Hex-2-enoyl-[acyl-carrier protein]  (cytoplasm)
   Genes: 537971.5.peg.328 or (537971.5.peg.386 and 537971.5.peg.387)

96. enoyl-[acyl-carrier-protein] reductase (NADH) (n-C6:0), EC 1.3.1.9
   proton + Nicotinamide adenine dinucleotide - reduced + trans-Hex-2-enoyl-[acyl-carrier protein] => Hexanoyl-ACP (n-C6:0ACP) + Nicotinamide adenine dinucleotide  (cytoplasm)
   Genes: 537971.5.peg.171

97. 3-oxoacyl-[acyl-carrier-protein] synthase (n-C8:0), EC 2.3.1.41
   proton + Hexanoyl-ACP (n-C6:0ACP) + Malonyl-[acyl-carrier protein] => 3-Oxooctanoyl-[acyl-carrier protein] + acyl carrier protein + Carbon dioxide  (cytoplasm)
   Genes: (537971.5.peg.1616 and 537971.5.peg.1794) or (537971.5.peg.1794 and 537971.5.peg.948)

98. 3-oxoacyl-[acyl-carrier-protein] reductase (n-C8:0), EC 1.1.1.100
   3-Oxooctanoyl-[acyl-carrier protein] + proton + Nicotinamide adenine dinucleotide phosphate - reduced <=> (R)-3-Hydroxyoctanoyl-[acyl-carrier protein] + Nicotinamide adenine dinucleotide phosphate  (cytoplasm)
   Genes: 537971.5.peg.1398 or 537971.5.peg.1613 or 537971.5.peg.1617 or 537971.5.peg.1792 or 537971.5.peg.389

99. 3-hydroxyacyl-[acyl-carrier-protein] dehydratase (n-C8:0), EC 4.2.1.59
   (R)-3-Hydroxyoctanoyl-[acyl-carrier protein] => Water + trans-Oct-2-enoyl-[acyl-carrier protein]  (cytoplasm)
   Genes: 537971.5.peg.328 or (537971.5.peg.386 and 537971.5.peg.387)

100. enoyl-[acyl-carrier-protein] reductase (NADH) (n-C8:0), EC 1.3.1.9
   proton + Nicotinamide adenine dinucleotide - reduced + trans-Oct-2-enoyl-[acyl-carrier protein] => Nicotinamide adenine dinucleotide + Octanoyl-ACP (n-C8:0ACP)  (cytoplasm)
   Genes: 537971.5.peg.171

101. 3-oxoacyl-[acyl-carrier-protein] synthase (n-C10:0), EC 2.3.1.41
   proton + Malonyl-[acyl-carrier protein] + Octanoyl-ACP (n-C8:0ACP) => 3-Oxodecanoyl-[acyl-carrier protein] + acyl carrier protein + Carbon dioxide  (cytoplasm)
   Genes: (537971.5.peg.1616 and 537971.5.peg.1794) or (537971.5.peg.1794 and 537971.5.peg.948)

102. 3-oxoacyl-[acyl-carrier-protein] reductase (n-C10:0), EC 1.1.1.100
   3-Oxodecanoyl-[acyl-carrier protein] + proton + Nicotinamide adenine dinucleotide phosphate - reduced <=> (R)-3-Hydroxydecanoyl-[acyl-carrier protein] + Nicotinamide adenine dinucleotide phosphate  (cytoplasm)
   Genes: 537971.5.peg.1398 or 537971.5.peg.1613 or 537971.5.peg.1617 or 537971.5.peg.1792 or 537971.5.peg.389

103. 3-hydroxyacyl-[acyl-carrier-protein] dehydratase (n-C10:0), EC 4.2.1.59
   (R)-3-Hydroxydecanoyl-[acyl-carrier protein] => Water + trans-Dec-2-enoyl-[acyl-carrier protein]  (cytoplasm)
   Genes: 537971.5.peg.328 or (537971.5.peg.386 and 537971.5.peg.387)

104. enoyl-[acyl-carrier-protein] reductase (NADH) (n-C10:0), EC 1.3.1.9
   proton + Nicotinamide adenine dinucleotide - reduced + trans-Dec-2-enoyl-[acyl-carrier protein] => Decanoyl-ACP (n-C10:0ACP) + Nicotinamide adenine dinucleotide  (cytoplasm)
   Genes: 537971.5.peg.171

105. 3-oxoacyl-[acyl-carrier-protein] synthase (n-C12:0), EC 2.3.1.41
   Decanoyl-ACP (n-C10:0ACP) + proton + Malonyl-[acyl-carrier protein] => 3-Oxododecanoyl-[acyl-carrier protein] + acyl carrier protein + Carbon dioxide  (cytoplasm)
   Genes: (537971.5.peg.1616 and 537971.5.peg.1794) or (537971.5.peg.1794 and 537971.5.peg.948)

106. 3-oxoacyl-[acyl-carrier-protein] reductase (n-C12:0), EC 1.1.1.100
   3-Oxododecanoyl-[acyl-carrier protein] + proton + Nicotinamide adenine dinucleotide phosphate - reduced <=> (R)-3-Hydroxydodecanoyl-[acyl-carrier protein] + Nicotinamide adenine dinucleotide phosphate  (cytoplasm)
   Genes: 537971.5.peg.1398 or 537971.5.peg.1613 or 537971.5.peg.1617 or 537971.5.peg.1792 or 537971.5.peg.389

107. 3-hydroxyacyl-[acyl-carrier-protein] dehydratase (n-C12:0), EC 4.2.1.59
   (R)-3-Hydroxydodecanoyl-[acyl-carrier protein] => Water + trans-Dodec-2-enoyl-[acyl-carrier protein]  (cytoplasm)
   Genes: 537971.5.peg.328 or (537971.5.peg.386 and 537971.5.peg.387)

108. enoyl-[acyl-carrier-protein] reductase (NADH) (n-C12:0), EC 1.3.1.9
   proton + Nicotinamide adenine dinucleotide - reduced + trans-Dodec-2-enoyl-[acyl-carrier protein] => Dodecanoyl-ACP (n-C12:0ACP) + Nicotinamide adenine dinucleotide  (cytoplasm)
   Genes: 537971.5.peg.171

109. 3-oxoacyl-[acyl-carrier-protein] synthase (n-C14:0), EC 2.3.1.41
   Dodecanoyl-ACP (n-C12:0ACP) + proton + Malonyl-[acyl-carrier protein] => 3-Oxotetradecanoyl-[acyl-carrier protein] + acyl carrier protein + Carbon dioxide  (cytoplasm)
   Genes: (537971.5.peg.1616 and 537971.5.peg.1794) or (537971.5.peg.1794 and 537971.5.peg.948)

110. 3-oxoacyl-[acyl-carrier-protein] reductase (n-C14:0), EC 1.1.1.100
   3-Oxotetradecanoyl-[acyl-carrier protein] + proton + Nicotinamide adenine dinucleotide phosphate - reduced <=> (R)-3-Hydroxytetradecanoyl-[acyl-carrier protein] + Nicotinamide adenine dinucleotide phosphate  (cytoplasm)
   Genes: 537971.5.peg.1398 or 537971.5.peg.1613 or 537971.5.peg.1617 or 537971.5.peg.1792 or 537971.5.peg.389

111. 3-hydroxyacyl-[acyl-carrier-protein] dehydratase (n-C14:0), EC 4.2.1.59
   (R)-3-Hydroxytetradecanoyl-[acyl-carrier protein] => Water + trans-Tetradec-2-enoyl-[acyl-carrier protein]  (cytoplasm)
   Genes: 537971.5.peg.328 or (537971.5.peg.386 and 537971.5.peg.387)

112. enoyl-[acyl-carrier-protein] reductase (NADH) (n-C14:0), EC 1.3.1.9
   proton + Nicotinamide adenine dinucleotide - reduced + trans-Tetradec-2-enoyl-[acyl-carrier protein] => Myristoyl-ACP (n-C14:0ACP) + Nicotinamide adenine dinucleotide  (cytoplasm)
   Genes: 537971.5.peg.171

113. 3-oxoacyl-[acyl-carrier-protein] synthase (n-C16:0), EC 2.3.1.41
   proton + Malonyl-[acyl-carrier protein] + Myristoyl-ACP (n-C14:0ACP) => 3-Oxohexadecanoyl-[acyl-carrier protein] + acyl carrier protein + Carbon dioxide  (cytoplasm)
   Genes: (537971.5.peg.1616 and 537971.5.peg.1794) or (537971.5.peg.1794 and 537971.5.peg.948)

114. 3-oxoacyl-[acyl-carrier-protein] reductase (n-C16:0), EC 1.1.1.100
   3-Oxohexadecanoyl-[acyl-carrier protein] + proton + Nicotinamide adenine dinucleotide phosphate - reduced <=> R-3-hydroxypalmitoyl-[acyl-carrier protein] + Nicotinamide adenine dinucleotide phosphate  (cytoplasm)
   Genes: 537971.5.peg.1398 or 537971.5.peg.1613 or 537971.5.peg.1617 or 537971.5.peg.1792 or 537971.5.peg.389

115. 3-hydroxyacyl-[acyl-carrier-protein] dehydratase (n-C16:0), EC 4.2.1.59
   R-3-hydroxypalmitoyl-[acyl-carrier protein] => Water + trans-Hexadec-2-enoyl-[acyl-carrier protein]  (cytoplasm)
   Genes: 537971.5.peg.328 or (537971.5.peg.386 and 537971.5.peg.387)

116. enoyl-[acyl-carrier-protein] reductase (NADH) (n-C16:0), EC 1.3.1.9
   proton + Nicotinamide adenine dinucleotide - reduced + trans-Hexadec-2-enoyl-[acyl-carrier protein] => Nicotinamide adenine dinucleotide + Palmitoyl-ACP (n-C16:0ACP)  (cytoplasm)
   Genes: 537971.5.peg.171

117. 3-oxoacyl-[acyl-carrier-protein] synthase (n-C18:0), EC 2.3.1.41
   proton + Malonyl-[acyl-carrier protein] + Palmitoyl-ACP (n-C16:0ACP) => 3-Oxooctadecanoyl-[acyl-carrier protein] + acyl carrier protein + Carbon dioxide  (cytoplasm)
   Genes: (537971.5.peg.1616 and 537971.5.peg.1794) or (537971.5.peg.1794 and 537971.5.peg.948)

118. 3-oxoacyl-[acyl-carrier-protein] reductase (n-C18:0), EC 1.1.1.100
   3-Oxooctadecanoyl-[acyl-carrier protein] + proton + Nicotinamide adenine dinucleotide phosphate - reduced <=> (R)-3-Hydroxyoctadecanoyl-[acyl-carrier protein] + Nicotinamide adenine dinucleotide phosphate  (cytoplasm)
   Genes: 537971.5.peg.1398 or 537971.5.peg.1613 or 537971.5.peg.1617 or 537971.5.peg.1792 or 537971.5.peg.389

119. 3-hydroxyacyl-[acyl-carrier-protein] dehydratase (n-C18:0), EC 4.2.1.59
   (R)-3-Hydroxyoctadecanoyl-[acyl-carrier protein] => Water + trans-octadec-2-enoyl-[acyl-carrier protein]  (cytoplasm)
   Genes: 537971.5.peg.328 or (537971.5.peg.386 and 537971.5.peg.387)

120. enoyl-[acyl-carrier-protein] reductase (NADH) (n-C18:0), EC 1.3.1.9
   proton + Nicotinamide adenine dinucleotide - reduced + trans-octadec-2-enoyl-[acyl-carrier protein] => Nicotinamide adenine dinucleotide + Octadecanoyl-ACP (n-C18:0ACP)  (cytoplasm)
   Genes: 537971.5.peg.171

Subsystem: Fatty acid synthesis